A KEGG organism pathway
Organism: Ceratina calcarata (carpenter bee) (Eukaryotes > Animals > Insects > Hymenoptera)
Genes are placed on KEGG's reference pathway by orthology. The organism may not use every step.

Reactions
* Thiamin monophosphate => Thiamine. Thiamin monophosphate + H2O <=> Thiamine + Orthophosphate (R02135, EC 3.1.3.1, 3.1.3.2). Catalysed by alkaline phosphatase: 108622163, 108622266, 108624514; low molecular weight phosphotyrosine protein phosphatase: 108624411, 108624488, 108629841.
* Thiamine => Thiamin diphosphate. ATP + Thiamine <=> AMP + Thiamin diphosphate (R00619, EC 2.7.6.2). Catalysed by thiamine pyrophosphokinase: 108626305.
* Thiamin diphosphate => Thiamin monophosphate. Thiamin diphosphate + H2O <=> Thiamin monophosphate + Orthophosphate (R00615, EC 3.6.1.15). Catalysed by nucleoside-triphosphatase: 108632142.
* Thiamin diphosphate => Thiamin triphosphate. Thiamin diphosphate + ADP <=> Thiamin triphosphate + AMP (R11319, EC 2.7.4.3). Catalysed by adenylate kinase: 108623448, Ak2 (108625592), Ak1 (108626571), 113464199.
* [Enzyme]-cysteine + L-Cysteine => [Enzyme]-S-sulfanylcysteine. [Enzyme]-cysteine + L-Cysteine <=> [Enzyme]-S-sulfanylcysteine + L-Alanine (R07460, EC 2.8.1.7). Catalysed by cysteine desulfurase: Nfs1 (108631129).

The pathway described above: Thiamine metabolism - Ceratina calcarata (carpenter bee)
KEGG pathway ccal00730
Class: Metabolism > Metabolism of cofactors and vitamins
